# Biotin metabolism - Colius striatus (speckled mousebird)
KEGG pathway csti00780
Organism: Colius striatus (speckled mousebird) (Eukaryotes > Animals > Birds > other Telluraves)
The steps and any description are KEGG's general ones. This genome's genes are matched to them by orthology.
Class: Metabolism > Metabolism of cofactors and vitamins

Reactions
- Malonyl-[acp] methyl ester => 3-Ketoglutaryl-[acp] methyl ester. Malonyl-[acp] methyl ester + Malonyl-[acyl-carrier protein] <=> 3-Ketoglutaryl-[acp] methyl ester + CO2 + Acyl-carrier protein (R10115, EC 2.3.1.179). Catalysed by 3-oxoacyl-[acyl-carrier-protein] synthase II: OXSM (104551600).
- Glutaryl-[acp] methyl ester => 3-Ketopimeloyl-[acp] methyl ester. Glutaryl-[acp] methyl ester + Malonyl-[acyl-carrier protein] <=> 3-Ketopimeloyl-[acp] methyl ester + CO2 + Acyl-carrier protein (R10119, EC 2.3.1.179). Catalysed by 3-oxoacyl-[acyl-carrier-protein] synthase II: OXSM.
- Biotin => Biotinyl-5'-AMP. ATP + Biotin <=> Diphosphate + Biotinyl-5'-AMP (R01074, EC 6.3.4.10, 6.3.4.11, 6.3.4.15, 6.3.4.9). Catalysed by biotin---protein ligase: HLCS (104553000).
- Biotinyl-5'-AMP => Holo-[carboxylase]. Biotinyl-5'-AMP + Apo-[carboxylase] <=> AMP + Holo-[carboxylase] (R05145, EC 6.3.4.10, 6.3.4.11, 6.3.4.15, 6.3.4.9). Catalysed by biotin---protein ligase: HLCS.
- Biocytin => L-Lysine + Biotin. Biocytin + H2O <=> Biotin + L-Lysine (R01077, EC 3.5.1.12). Catalysed by biotinidase: BTD (104556663).
